One subsystem of EMBL GEMs Kribbella catacumbae DSM 19601, a genome-scale metabolic model of Kribbella catacumbae DSM 19601: 7 reactions and 5 genes.
The model file names no subsystems; reactions are grouped by the subsystem or pathway that their identifiers have in BiGG, VMH, KEGG or MetaCyc, so a group may be only a fragment of its pathway.

1. 4 hydroxyphenylacetate 3 monooxygenase nadh, EC 1.14.14.9
   H+ + NADH + O2 + 4-Hydroxyphenylacetate -> H2O + NAD+ + 3-4-Dihydroxyphenylacetate  (cytosol)

2. 3 4 dihydroxyphenylacetate 2 3 dioxygenase, EC 1.13.11.15
   O2 + 3-4-Dihydroxyphenylacetate -> H+ + 2-Hydroxy-5-carboxymethylmuconate-Semialdehyde  (cytosol)

3. 4 carboxy 2 hydroxymuconate 6 semialdehyde dehydrogenase, EC 1.2.1.60
   H2O + NAD+ + 2-Hydroxy-5-carboxymethylmuconate-Semialdehyde -> 2 H+ + NADH + 5-Carboxymethyl-2-hydroxymuconate  (cytosol)
   Genes: WP_020390095.1

4. 5 carboxymethyl 2 hydroxymuconate delta isomerase, EC 5.3.3.10
   5-Carboxymethyl-2-hydroxymuconate -> 5-Carboxy-2-oxohept-3-enedioate  (cytosol)

5. 5 carboxy 2 oxohept 3 enedioate decarboxylation
   H+ + 5-Carboxy-2-oxohept-3-enedioate -> CO2 + 2-Hydroxyhepta-2-4-dienedioate  (cytosol)
   Genes: WP_020389327.1 or WP_020393265.1

6. 2hh24dd hydratase
   H2O + 2-Hydroxyhepta-2-4-dienedioate -> 4-Hydroxy-2-ketopimelate  (cytosol)
   Genes: WP_020388227.1

7. 4h2kpi Lyase, EC 4.1.2.52
   4-Hydroxy-2-ketopimelate -> Pyruvate + Succinic semialdehyde  (cytosol)
   Genes: WP_026162970.1

Subsystem: 4 hydroxyphenylacetate catabolism